# ORGLA01G0339000 targets (part 9 of 14)

Organism: Oryza glaberrima
Source: PlantRegMap

Genes with the motif in their promoter, continued:
ORGLA04G0193300, ORGLA04G0193600, ORGLA04G0193800, ORGLA04G0194100, ORGLA04G0194200, ORGLA04G0194300, ORGLA04G0194400, ORGLA04G0194700, ORGLA04G0194800, ORGLA04G0195100, ORGLA04G0195700, ORGLA04G0196000, ORGLA04G0196100, ORGLA04G0196300, ORGLA04G0196500, ORGLA04G0196800, ORGLA04G0196900, ORGLA04G0197200, ORGLA04G0197500, ORGLA04G0197600, ORGLA04G0197700, ORGLA04G0198400, ORGLA04G0198800, ORGLA04G0199000, ORGLA04G0199100,
ORGLA04G0199300, ORGLA04G0199500, ORGLA04G0199600, ORGLA04G0200200, ORGLA04G0200600, ORGLA04G0200800, ORGLA04G0201000, ORGLA04G0201100, ORGLA04G0201200, ORGLA04G0201300, ORGLA04G0201400, ORGLA04G0201900, ORGLA04G0202200, ORGLA04G0202400, ORGLA04G0202500, ORGLA04G0202700, ORGLA04G0202900, ORGLA04G0203100, ORGLA04G0203600, ORGLA04G0203700, ORGLA04G0204100, ORGLA04G0204500, ORGLA04G0204600, ORGLA04G0205100, ORGLA04G0205400,
ORGLA04G0205700, ORGLA04G0205900, ORGLA04G0206000, ORGLA04G0206300, ORGLA04G0206500, ORGLA04G0206600, ORGLA04G0206900, ORGLA04G0207000, ORGLA04G0207100, ORGLA04G0207200, ORGLA04G0207300, ORGLA04G0207400, ORGLA04G0207600, ORGLA04G0207700, ORGLA04G0207800, ORGLA04G0207900, ORGLA04G0208200, ORGLA04G0208700, ORGLA04G0209100, ORGLA04G0209500, ORGLA04G0209600, ORGLA04G0209700, ORGLA04G0209900, ORGLA04G0210000, ORGLA04G0210100,
ORGLA04G0210200, ORGLA04G0210500, ORGLA04G0210600, ORGLA04G0210800, ORGLA04G0211100, ORGLA04G0211400, ORGLA04G0211500, ORGLA04G0211600, ORGLA04G0211700, ORGLA04G0212000, ORGLA04G0212100, ORGLA04G0212300, ORGLA04G0212400, ORGLA04G0212500, ORGLA04G0212700, ORGLA04G0212800, ORGLA04G0212900, ORGLA04G0213000, ORGLA04G0213100, ORGLA04G0213500, ORGLA04G0213700, ORGLA04G0214500, ORGLA04G0214600, ORGLA04G0215000, ORGLA04G0215100,
ORGLA04G0215200, ORGLA04G0215800, ORGLA04G0215900, ORGLA04G0216000, ORGLA04G0216300, ORGLA04G0216400, ORGLA04G0216500, ORGLA04G0216600, ORGLA04G0216700, ORGLA04G0216900, ORGLA04G0217200, ORGLA04G0217400, ORGLA04G0217500, ORGLA04G0217600, ORGLA04G0217800, ORGLA04G0218000, ORGLA04G0218100, ORGLA04G0218200, ORGLA04G0218300, ORGLA04G0218400, ORGLA04G0218700, ORGLA04G0218800, ORGLA04G0218900, ORGLA04G0219000, ORGLA04G0219100,
ORGLA04G0219400, ORGLA04G0219700, ORGLA04G0219800, ORGLA04G0219900, ORGLA04G0220000, ORGLA04G0220100, ORGLA04G0220200, ORGLA04G0220300, ORGLA04G0220500, ORGLA04G0220600, ORGLA04G0220700, ORGLA04G0220800, ORGLA04G0221000, ORGLA04G0221100, ORGLA04G0221600, ORGLA04G0221700, ORGLA04G0221900, ORGLA04G0222200, ORGLA04G0222400, ORGLA04G0222500, ORGLA04G0222600, ORGLA04G0223300, ORGLA04G0223500, ORGLA04G0223600, ORGLA04G0223700,
ORGLA04G0223800, ORGLA04G0223900, ORGLA04G0224100, ORGLA04G0224700, ORGLA04G0225100, ORGLA04G0225300, ORGLA04G0225500, ORGLA04G0225700, ORGLA04G0226000, ORGLA04G0226500, ORGLA04G0226900, ORGLA04G0228000, ORGLA04G0228100, ORGLA04G0228600, ORGLA04G0228700, ORGLA04G0229000, ORGLA04G0229400, ORGLA04G0229500, ORGLA04G0229600, ORGLA04G0229700, ORGLA04G0229800, ORGLA04G0230000, ORGLA04G0230200, ORGLA04G0230300, ORGLA04G0230600,
ORGLA04G0230700, ORGLA04G0231100, ORGLA04G0231300, ORGLA04G0231700, ORGLA04G0231800, ORGLA04G0232200, ORGLA04G0232300, ORGLA04G0232400, ORGLA04G0232500, ORGLA04G0232600, ORGLA04G0232800, ORGLA04G0233300, ORGLA04G0233500, ORGLA04G0233700, ORGLA04G0234100, ORGLA04G0234200, ORGLA04G0234400, ORGLA04G0234600, ORGLA04G0234700, ORGLA04G0235000, ORGLA04G0235100, ORGLA04G0235200, ORGLA04G0235300, ORGLA04G0235500, ORGLA04G0235800,
ORGLA04G0235900, ORGLA04G0236200, ORGLA04G0236600, ORGLA04G0236800, ORGLA04G0237200, ORGLA04G0237400, ORGLA04G0237600, ORGLA04G0237800, ORGLA04G0238100, ORGLA04G0238200, ORGLA04G0238300, ORGLA04G0238500, ORGLA04G0238700, ORGLA04G0238800, ORGLA04G0238900, ORGLA04G0239000, ORGLA04G0239100, ORGLA04G0239200, ORGLA04G0239300, ORGLA04G0239400, ORGLA04G0239700, ORGLA04G0239800, ORGLA04G0239900, ORGLA04G0240000, ORGLA04G0240200,
ORGLA04G0240500, ORGLA04G0240700, ORGLA04G0240900, ORGLA04G0241000, ORGLA04G0241200, ORGLA04G0241300, ORGLA04G0241800, ORGLA04G0242400, ORGLA04G0242500, ORGLA04G0243000, ORGLA04G0243200, ORGLA04G0243400, ORGLA04G0243500, ORGLA04G0243700, ORGLA04G0243800, ORGLA04G0243900, ORGLA04G0244300, ORGLA04G0244500, ORGLA04G0245000, ORGLA04G0245100, ORGLA04G0245200, ORGLA04G0245300, ORGLA04G0245400, ORGLA04G0245600, ORGLA04G0245700,
ORGLA04G0246100, ORGLA04G0246200, ORGLA04G0246300, ORGLA04G0246400, ORGLA04G0246600, ORGLA04G0246700, ORGLA04G0246900, ORGLA04G0247000, ORGLA04G0247100, ORGLA04G0247200, ORGLA04G0247300, ORGLA04G0247500, ORGLA04G0247600, ORGLA04G0247800, ORGLA04G0248000, ORGLA04G0248300, ORGLA04G0248500, ORGLA04G0249100, ORGLA04G0249300, ORGLA04G0249700, ORGLA04G0249800, ORGLA04G0249900, ORGLA04G0250700, ORGLA04G0251200, ORGLA04G0251300,
ORGLA04G0251400, ORGLA04G0251500, ORGLA04G0251700, ORGLA04G0252200, ORGLA04G0252300, ORGLA04G0252400, ORGLA04G0252500, ORGLA04G0252900, ORGLA04G0253000, ORGLA04G0253300, ORGLA04G0253400, ORGLA04G0253600, ORGLA04G0253700, ORGLA04G0253800, ORGLA04G0253900, ORGLA04G0254000, ORGLA04G0254200, ORGLA04G0254400, ORGLA04G0254600, ORGLA04G0254800, ORGLA04G0254900, ORGLA04G0255100, ORGLA04G0255500, ORGLA04G0255600, ORGLA04G0255700,
ORGLA04G0255800, ORGLA04G0255900, ORGLA04G0256000, ORGLA04G0256100, ORGLA04G0256200, ORGLA04G0256300, ORGLA04G0256600, ORGLA04G0256700, ORGLA04G0257000, ORGLA04G0257100, ORGLA04G0257200, ORGLA04G0257400, ORGLA04G0257600, ORGLA04G0257700, ORGLA04G0257900, ORGLA04G0258000, ORGLA04G0258300, ORGLA04G0258600, ORGLA04G0259100, ORGLA04G0259500, ORGLA04G0259600, ORGLA04G0259900, ORGLA04G0260100, ORGLA04G0260200, ORGLA04G0260300,
ORGLA04G0260600, ORGLA04G0260800, ORGLA04G0261100, ORGLA04G0261200, ORGLA04G0261300, ORGLA04G0261500, ORGLA04G0261600, ORGLA04G0261800, ORGLA04G0261900, ORGLA04G0262100, ORGLA04G0262200, ORGLA04G0262300, ORGLA04G0262400, ORGLA04G0262600, ORGLA04G0262800, ORGLA04G0262900, ORGLA04G0263100, ORGLA04G0263300, ORGLA04G0263500, ORGLA04G0263600, ORGLA04G0263700, ORGLA04G0264000, ORGLA04G0264300, ORGLA04G0264800, ORGLA04G0264900,
ORGLA04G0265000, ORGLA04G0265100, ORGLA04G0265200, ORGLA04G0265500, ORGLA04G0265600, ORGLA04G0265900, ORGLA04G0266000, ORGLA04G0266200, ORGLA04G0266300, ORGLA04G0266400, ORGLA04G0266500, ORGLA04G0266600, ORGLA04G0266800, ORGLA04G0266900, ORGLA04G0267000, ORGLA04G0267200, ORGLA04G0267500, ORGLA04G0267600, ORGLA04G0268100, ORGLA04G0268200, ORGLA04G0268700, ORGLA04G0268900, ORGLA04G0269000, ORGLA04G0269100, ORGLA04G0269200,
ORGLA04G0269300, ORGLA04G0269800, ORGLA04G0270000, ORGLA04G0270200, ORGLA04G0270300, ORGLA04G0270500, ORGLA04G0270800, ORGLA04G0271200, ORGLA04G0271300, ORGLA04G0271400, ORGLA04G0271500, ORGLA04G0272200, ORGLA04G0272800, ORGLA04G0273300, ORGLA04G0273400, ORGLA04G0273500, ORGLA04G0273700, ORGLA04G0273800, ORGLA04G0273900, ORGLA04G0274400, ORGLA04G0274500, ORGLA04G0275600, ORGLA04G0275700, ORGLA04G0276400, ORGLA04G0277000,
ORGLA04G0277100, ORGLA04G0277600, ORGLA04G0277900, ORGLA04G0278000, ORGLA04G0278100, ORGLA04G0278200, ORGLA04G0278300, ORGLA04G0278400, ORGLA04G0278500, ORGLA04G0278600, ORGLA04G0278700, ORGLA04G0278800, ORGLA04G0278900, ORGLA04G0279200, ORGLA04G0280200, ORGLA04G0280300, ORGLA04G0280800, ORGLA04G0280900, ORGLA04G0281300, ORGLA04G0281500, ORGLA04G0281600, ORGLA04G0281800, ORGLA04G0282000, ORGLA05G0000100, ORGLA05G0000200,
ORGLA05G0000300, ORGLA05G0000400, ORGLA05G0000600, ORGLA05G0001300, ORGLA05G0001500, ORGLA05G0001700, ORGLA05G0001900, ORGLA05G0002200, ORGLA05G0002400, ORGLA05G0002500, ORGLA05G0002900, ORGLA05G0003100, ORGLA05G0003200, ORGLA05G0003500, ORGLA05G0003600, ORGLA05G0003700, ORGLA05G0003900, ORGLA05G0004000, ORGLA05G0004400, ORGLA05G0004500, ORGLA05G0004600, ORGLA05G0004700, ORGLA05G0005000, ORGLA05G0005500, ORGLA05G0005600,
ORGLA05G0005700, ORGLA05G0005800, ORGLA05G0005900, ORGLA05G0006300, ORGLA05G0006600, ORGLA05G0006900, ORGLA05G0007000, ORGLA05G0007100, ORGLA05G0007300, ORGLA05G0007400, ORGLA05G0007500, ORGLA05G0007600, ORGLA05G0007700, ORGLA05G0008000, ORGLA05G0008100, ORGLA05G0008200, ORGLA05G0008300, ORGLA05G0008500, ORGLA05G0008600, ORGLA05G0008700, ORGLA05G0008900, ORGLA05G0009000, ORGLA05G0009100, ORGLA05G0009200, ORGLA05G0009300,
ORGLA05G0009400, ORGLA05G0009700, ORGLA05G0009900, ORGLA05G0010000, ORGLA05G0010100, ORGLA05G0010200, ORGLA05G0010400, ORGLA05G0010500, ORGLA05G0010900, ORGLA05G0011000, ORGLA05G0011100, ORGLA05G0011400, ORGLA05G0011700, ORGLA05G0011800, ORGLA05G0011900, ORGLA05G0012100, ORGLA05G0012200, ORGLA05G0012300, ORGLA05G0012400, ORGLA05G0012600, ORGLA05G0012800, ORGLA05G0012900, ORGLA05G0013000, ORGLA05G0013100, ORGLA05G0013200,
ORGLA05G0013300, ORGLA05G0013400, ORGLA05G0013500, ORGLA05G0013600, ORGLA05G0013700, ORGLA05G0013800, ORGLA05G0014000, ORGLA05G0014400, ORGLA05G0014600, ORGLA05G0014700, ORGLA05G0015100, ORGLA05G0015300, ORGLA05G0015400, ORGLA05G0015600, ORGLA05G0015700, ORGLA05G0015900, ORGLA05G0016400, ORGLA05G0016500, ORGLA05G0016600, ORGLA05G0016700, ORGLA05G0016800, ORGLA05G0017000, ORGLA05G0017200, ORGLA05G0017700, ORGLA05G0017800,
ORGLA05G0017900, ORGLA05G0018400, ORGLA05G0018500, ORGLA05G0018600, ORGLA05G0018800, ORGLA05G0018900, ORGLA05G0019200, ORGLA05G0019300, ORGLA05G0019400, ORGLA05G0019500, ORGLA05G0019600, ORGLA05G0019700, ORGLA05G0019800, ORGLA05G0020000, ORGLA05G0020100, ORGLA05G0020200, ORGLA05G0020300, ORGLA05G0020500, ORGLA05G0021100, ORGLA05G0021200, ORGLA05G0021600, ORGLA05G0021900, ORGLA05G0022200, ORGLA05G0022300, ORGLA05G0023000,
ORGLA05G0023100, ORGLA05G0023200, ORGLA05G0023400, ORGLA05G0023800, ORGLA05G0023900, ORGLA05G0024200, ORGLA05G0024800, ORGLA05G0025000, ORGLA05G0025100, ORGLA05G0025300, ORGLA05G0025600, ORGLA05G0025800, ORGLA05G0025900, ORGLA05G0026400, ORGLA05G0026500, ORGLA05G0026600, ORGLA05G0026800, ORGLA05G0026900, ORGLA05G0027400, ORGLA05G0027500, ORGLA05G0027600, ORGLA05G0027800, ORGLA05G0027900, ORGLA05G0028100, ORGLA05G0028400,
ORGLA05G0028500, ORGLA05G0028600, ORGLA05G0028700, ORGLA05G0028800, ORGLA05G0028900, ORGLA05G0029100, ORGLA05G0029200, ORGLA05G0029300, ORGLA05G0029500, ORGLA05G0029600, ORGLA05G0029700, ORGLA05G0029800, ORGLA05G0029900, ORGLA05G0030000, ORGLA05G0030300, ORGLA05G0030400, ORGLA05G0030500, ORGLA05G0030600, ORGLA05G0030700, ORGLA05G0030800, ORGLA05G0030900, ORGLA05G0031200, ORGLA05G0031400, ORGLA05G0031600, ORGLA05G0031800,
ORGLA05G0031900, ORGLA05G0032000, ORGLA05G0032100, ORGLA05G0032200, ORGLA05G0032300, ORGLA05G0032500, ORGLA05G0032700, ORGLA05G0032800, ORGLA05G0033000, ORGLA05G0033100, ORGLA05G0033200, ORGLA05G0033300, ORGLA05G0033400, ORGLA05G0033700, ORGLA05G0033800, ORGLA05G0033900, ORGLA05G0034100, ORGLA05G0034300, ORGLA05G0034400, ORGLA05G0034600, ORGLA05G0034700, ORGLA05G0035100, ORGLA05G0035300, ORGLA05G0035400, ORGLA05G0035500,
ORGLA05G0035600, ORGLA05G0035700, ORGLA05G0035800, ORGLA05G0035900, ORGLA05G0036100, ORGLA05G0036300, ORGLA05G0036400, ORGLA05G0036500, ORGLA05G0036800, ORGLA05G0036900, ORGLA05G0037000, ORGLA05G0037100, ORGLA05G0037200, ORGLA05G0037700, ORGLA05G0037800, ORGLA05G0037900, ORGLA05G0038100, ORGLA05G0038200, ORGLA05G0038400, ORGLA05G0038800, ORGLA05G0039000, ORGLA05G0039100, ORGLA05G0039200, ORGLA05G0039300, ORGLA05G0039500,
ORGLA05G0039600, ORGLA05G0039700, ORGLA05G0039800, ORGLA05G0039900, ORGLA05G0040000, ORGLA05G0040200, ORGLA05G0040500, ORGLA05G0040800, ORGLA05G0041000, ORGLA05G0041500, ORGLA05G0041700, ORGLA05G0041800, ORGLA05G0042300, ORGLA05G0042700, ORGLA05G0043300, ORGLA05G0043500, ORGLA05G0043800, ORGLA05G0044000, ORGLA05G0044100, ORGLA05G0044200, ORGLA05G0044300, ORGLA05G0044400, ORGLA05G0044500, ORGLA05G0044900, ORGLA05G0045100,
ORGLA05G0045200, ORGLA05G0045300, ORGLA05G0045500, ORGLA05G0045600, ORGLA05G0045700, ORGLA05G0045800, ORGLA05G0046000, ORGLA05G0046100, ORGLA05G0046200, ORGLA05G0046300, ORGLA05G0046600, ORGLA05G0046700, ORGLA05G0047000, ORGLA05G0047200, ORGLA05G0047400, ORGLA05G0047700, ORGLA05G0047800, ORGLA05G0047900, ORGLA05G0048000, ORGLA05G0048100, ORGLA05G0048200, ORGLA05G0048400, ORGLA05G0048500, ORGLA05G0048600, ORGLA05G0048700,
ORGLA05G0049000, ORGLA05G0049100, ORGLA05G0049200, ORGLA05G0049300, ORGLA05G0049400, ORGLA05G0049600, ORGLA05G0049700, ORGLA05G0049800, ORGLA05G0049900, ORGLA05G0050100, ORGLA05G0050300, ORGLA05G0050500, ORGLA05G0050600, ORGLA05G0050700, ORGLA05G0051300, ORGLA05G0051900, ORGLA05G0052000, ORGLA05G0052100, ORGLA05G0052200, ORGLA05G0052600, ORGLA05G0052800, ORGLA05G0053000, ORGLA05G0053100, ORGLA05G0053200, ORGLA05G0053400,
ORGLA05G0053800, ORGLA05G0053900, ORGLA05G0054000, ORGLA05G0054300, ORGLA05G0054800, ORGLA05G0055100, ORGLA05G0055200, ORGLA05G0055400, ORGLA05G0055500, ORGLA05G0055600, ORGLA05G0056000, ORGLA05G0056100, ORGLA05G0056300, ORGLA05G0056400, ORGLA05G0056500, ORGLA05G0057100, ORGLA05G0057200, ORGLA05G0057500, ORGLA05G0057600, ORGLA05G0057800, ORGLA05G0057900, ORGLA05G0058000, ORGLA05G0058200, ORGLA05G0058700, ORGLA05G0058800,
ORGLA05G0059000, ORGLA05G0059200, ORGLA05G0059400, ORGLA05G0059500, ORGLA05G0059900, ORGLA05G0060100, ORGLA05G0060300, ORGLA05G0060400, ORGLA05G0060500, ORGLA05G0060600, ORGLA05G0060700, ORGLA05G0060900, ORGLA05G0061100, ORGLA05G0061500, ORGLA05G0061600, ORGLA05G0062700, ORGLA05G0062900, ORGLA05G0063000, ORGLA05G0063300, ORGLA05G0063500, ORGLA05G0064000, ORGLA05G0064300, ORGLA05G0064500, ORGLA05G0064700, ORGLA05G0064900,
ORGLA05G0065200, ORGLA05G0065600, ORGLA05G0065700, ORGLA05G0066200, ORGLA05G0066400, ORGLA05G0066800, ORGLA05G0067400, ORGLA05G0067600, ORGLA05G0067800, ORGLA05G0068000, ORGLA05G0068500, ORGLA05G0068600, ORGLA05G0068700, ORGLA05G0068800, ORGLA05G0069300, ORGLA05G0069600, ORGLA05G0069700, ORGLA05G0069800, ORGLA05G0069900, ORGLA05G0070200, ORGLA05G0071000, ORGLA05G0071600, ORGLA05G0071800, ORGLA05G0071900, ORGLA05G0072000,
ORGLA05G0072600, ORGLA05G0072700, ORGLA05G0073200, ORGLA05G0073300, ORGLA05G0073500, ORGLA05G0073600, ORGLA05G0073700, ORGLA05G0073800, ORGLA05G0073900, ORGLA05G0074400, ORGLA05G0074600, ORGLA05G0075100, ORGLA05G0075200, ORGLA05G0075400, ORGLA05G0075500, ORGLA05G0075800, ORGLA05G0076100, ORGLA05G0076400, ORGLA05G0077000, ORGLA05G0077100, ORGLA05G0077600, ORGLA05G0077700, ORGLA05G0077800, ORGLA05G0078000, ORGLA05G0078300,
ORGLA05G0078400, ORGLA05G0078700, ORGLA05G0079000, ORGLA05G0079300, ORGLA05G0080900, ORGLA05G0081400, ORGLA05G0081600, ORGLA05G0081700, ORGLA05G0081900, ORGLA05G0082100, ORGLA05G0082200, ORGLA05G0082400, ORGLA05G0082600, ORGLA05G0082700, ORGLA05G0083100, ORGLA05G0083200, ORGLA05G0083300, ORGLA05G0083400, ORGLA05G0083500, ORGLA05G0083900, ORGLA05G0084100, ORGLA05G0084300, ORGLA05G0084400, ORGLA05G0084500, ORGLA05G0085200,
ORGLA05G0085400, ORGLA05G0085500, ORGLA05G0085600, ORGLA05G0085700, ORGLA05G0086100, ORGLA05G0086400, ORGLA05G0086600, ORGLA05G0087100, ORGLA05G0087800, ORGLA05G0088400, ORGLA05G0088500, ORGLA05G0088600, ORGLA05G0089100, ORGLA05G0089800, ORGLA05G0090100, ORGLA05G0090200, ORGLA05G0090400, ORGLA05G0090600, ORGLA05G0090700, ORGLA05G0091000, ORGLA05G0091100, ORGLA05G0091200, ORGLA05G0091400, ORGLA05G0091900, ORGLA05G0092100,
ORGLA05G0092400, ORGLA05G0092700, ORGLA05G0092900, ORGLA05G0093100, ORGLA05G0093300, ORGLA05G0093400, ORGLA05G0093500, ORGLA05G0093600, ORGLA05G0094200, ORGLA05G0094400, ORGLA05G0094700, ORGLA05G0094800, ORGLA05G0095100, ORGLA05G0095700, ORGLA05G0095800, ORGLA05G0095900, ORGLA05G0096300, ORGLA05G0096400, ORGLA05G0096600, ORGLA05G0096900, ORGLA05G0097200, ORGLA05G0097300, ORGLA05G0097800, ORGLA05G0098100, ORGLA05G0098300,
ORGLA05G0098700, ORGLA05G0098800, ORGLA05G0098900, ORGLA05G0099200, ORGLA05G0099300, ORGLA05G0099400, ORGLA05G0099700, ORGLA05G0099800, ORGLA05G0100000, ORGLA05G0100300, ORGLA05G0100400, ORGLA05G0100800, ORGLA05G0100900, ORGLA05G0101200, ORGLA05G0101300, ORGLA05G0101400, ORGLA05G0101500, ORGLA05G0101600, ORGLA05G0101700, ORGLA05G0102000, ORGLA05G0102100, ORGLA05G0102800, ORGLA05G0104300, ORGLA05G0105000, ORGLA05G0105100,
ORGLA05G0105200, ORGLA05G0105400, ORGLA05G0105500, ORGLA05G0105700, ORGLA05G0106200, ORGLA05G0106300, ORGLA05G0106700, ORGLA05G0106800, ORGLA05G0107000, ORGLA05G0107100, ORGLA05G0107300, ORGLA05G0107500, ORGLA05G0107900, ORGLA05G0108000, ORGLA05G0108100, ORGLA05G0108200, ORGLA05G0108300, ORGLA05G0108400, ORGLA05G0108800, ORGLA05G0108900, ORGLA05G0109100, ORGLA05G0109200, ORGLA05G0109400, ORGLA05G0109500, ORGLA05G0109600,
ORGLA05G0109800, ORGLA05G0110400, ORGLA05G0110600, ORGLA05G0110900, ORGLA05G0111000, ORGLA05G0111100, ORGLA05G0111300, ORGLA05G0111500, ORGLA05G0111900, ORGLA05G0112000, ORGLA05G0112100, ORGLA05G0112300, ORGLA05G0112400, ORGLA05G0112600, ORGLA05G0112700, ORGLA05G0112800, ORGLA05G0112900, ORGLA05G0113200, ORGLA05G0113500, ORGLA05G0113600, ORGLA05G0113700, ORGLA05G0113800, ORGLA05G0114100, ORGLA05G0114200, ORGLA05G0114300,
ORGLA05G0114400, ORGLA05G0114700, ORGLA05G0114800, ORGLA05G0114900, ORGLA05G0115000, ORGLA05G0115200, ORGLA05G0115300, ORGLA05G0115400, ORGLA05G0115700, ORGLA05G0115900, ORGLA05G0116000, ORGLA05G0116200, ORGLA05G0116400, ORGLA05G0116700, ORGLA05G0116800, ORGLA05G0117000, ORGLA05G0117600, ORGLA05G0117800, ORGLA05G0118100, ORGLA05G0118200, ORGLA05G0118300, ORGLA05G0118600, ORGLA05G0118700, ORGLA05G0119000, ORGLA05G0120300,
ORGLA05G0120600, ORGLA05G0120800, ORGLA05G0120900, ORGLA05G0121100, ORGLA05G0121200, ORGLA05G0121300, ORGLA05G0121500, ORGLA05G0121600, ORGLA05G0121700, ORGLA05G0121800, ORGLA05G0122500, ORGLA05G0122600, ORGLA05G0122800, ORGLA05G0123300, ORGLA05G0123500, ORGLA05G0123700, ORGLA05G0124000, ORGLA05G0124100, ORGLA05G0124200, ORGLA05G0124400, ORGLA05G0124500, ORGLA05G0124800, ORGLA05G0124900, ORGLA05G0125000, ORGLA05G0125100,
ORGLA05G0125200, ORGLA05G0125500, ORGLA05G0125600, ORGLA05G0125900, ORGLA05G0126000, ORGLA05G0126100, ORGLA05G0126200, ORGLA05G0126300, ORGLA05G0126800, ORGLA05G0126900, ORGLA05G0127200, ORGLA05G0127300, ORGLA05G0127500, ORGLA05G0127600, ORGLA05G0127800, ORGLA05G0128300, ORGLA05G0128400, ORGLA05G0128700, ORGLA05G0128800, ORGLA05G0129000, ORGLA05G0129100, ORGLA05G0129200, ORGLA05G0129400, ORGLA05G0129500, ORGLA05G0129600,
ORGLA05G0129800, ORGLA05G0129900, ORGLA05G0130100, ORGLA05G0130200, ORGLA05G0130300, ORGLA05G0130800, ORGLA05G0130900, ORGLA05G0131000, ORGLA05G0131200, ORGLA05G0131300, ORGLA05G0131400, ORGLA05G0131500, ORGLA05G0131800, ORGLA05G0131900, ORGLA05G0132000, ORGLA05G0132100, ORGLA05G0132300, ORGLA05G0132400, ORGLA05G0132500, ORGLA05G0132600, ORGLA05G0132700, ORGLA05G0133300, ORGLA05G0133400, ORGLA05G0133500, ORGLA05G0133700,
ORGLA05G0134000, ORGLA05G0134200, ORGLA05G0134300, ORGLA05G0134400, ORGLA05G0134900, ORGLA05G0135300, ORGLA05G0135400, ORGLA05G0135800, ORGLA05G0136000, ORGLA05G0136100, ORGLA05G0136300, ORGLA05G0136400, ORGLA05G0136500, ORGLA05G0136600, ORGLA05G0136800, ORGLA05G0137000, ORGLA05G0137200, ORGLA05G0137300, ORGLA05G0137900, ORGLA05G0138000, ORGLA05G0138100, ORGLA05G0138300, ORGLA05G0138700, ORGLA05G0138800, ORGLA05G0139000,
ORGLA05G0139100, ORGLA05G0139300, ORGLA05G0139500, ORGLA05G0139600, ORGLA05G0139700, ORGLA05G0139800, ORGLA05G0139900, ORGLA05G0140000, ORGLA05G0140100, ORGLA05G0140200, ORGLA05G0140300, ORGLA05G0140400, ORGLA05G0140700, ORGLA05G0140800, ORGLA05G0141000, ORGLA05G0141100, ORGLA05G0141200, ORGLA05G0141400, ORGLA05G0141500, ORGLA05G0141800, ORGLA05G0142000, ORGLA05G0142300, ORGLA05G0142400, ORGLA05G0142500, ORGLA05G0142900,
ORGLA05G0143000, ORGLA05G0143200, ORGLA05G0143500, ORGLA05G0143600, ORGLA05G0143700, ORGLA05G0143800, ORGLA05G0144000, ORGLA05G0144300, ORGLA05G0144400, ORGLA05G0144500, ORGLA05G0144600, ORGLA05G0144800, ORGLA05G0144900, ORGLA05G0145000, ORGLA05G0145100, ORGLA05G0145200, ORGLA05G0145300, ORGLA05G0145500, ORGLA05G0145700, ORGLA05G0145800, ORGLA05G0146100, ORGLA05G0146200, ORGLA05G0146400, ORGLA05G0146600, ORGLA05G0146800,
ORGLA05G0146900, ORGLA05G0147000, ORGLA05G0147100, ORGLA05G0147200, ORGLA05G0147400, ORGLA05G0147500, ORGLA05G0147600, ORGLA05G0148000, ORGLA05G0148100, ORGLA05G0148200, ORGLA05G0148700, ORGLA05G0148800, ORGLA05G0149100, ORGLA05G0149200, ORGLA05G0149300, ORGLA05G0149400, ORGLA05G0149900, ORGLA05G0150100, ORGLA05G0150200, ORGLA05G0150400, ORGLA05G0150500, ORGLA05G0150600, ORGLA05G0150700, ORGLA05G0151000, ORGLA05G0151100,
ORGLA05G0151200, ORGLA05G0151600, ORGLA05G0151800, ORGLA05G0151900, ORGLA05G0152100, ORGLA05G0152800, ORGLA05G0153200, ORGLA05G0153400, ORGLA05G0153600, ORGLA05G0153700, ORGLA05G0153900, ORGLA05G0154000, ORGLA05G0154100, ORGLA05G0154500, ORGLA05G0154600, ORGLA05G0154900, ORGLA05G0155400, ORGLA05G0155500, ORGLA05G0155800, ORGLA05G0156200, ORGLA05G0156500, ORGLA05G0156600, ORGLA05G0156700, ORGLA05G0157200, ORGLA05G0157300,
ORGLA05G0157700, ORGLA05G0157900, ORGLA05G0158000, ORGLA05G0158100, ORGLA05G0158300, ORGLA05G0158600, ORGLA05G0158900, ORGLA05G0159100, ORGLA05G0159400, ORGLA05G0159600, ORGLA05G0160000, ORGLA05G0160100, ORGLA05G0160300, ORGLA05G0160600, ORGLA05G0161100, ORGLA05G0161300, ORGLA05G0161400, ORGLA05G0161500, ORGLA05G0161800, ORGLA05G0161900, ORGLA05G0162000, ORGLA05G0162600, ORGLA05G0162700, ORGLA05G0163100, ORGLA05G0163200,
ORGLA05G0163300, ORGLA05G0163500, ORGLA05G0163700, ORGLA05G0164000, ORGLA05G0164300, ORGLA05G0164400, ORGLA05G0164500, ORGLA05G0164600, ORGLA05G0164700, ORGLA05G0164900, ORGLA05G0165000, ORGLA05G0165100, ORGLA05G0165200, ORGLA05G0165300, ORGLA05G0165400, ORGLA05G0165500, ORGLA05G0165800, ORGLA05G0165900, ORGLA05G0166000, ORGLA05G0166300, ORGLA05G0166500, ORGLA05G0166600, ORGLA05G0166700, ORGLA05G0166900, ORGLA05G0167000,
ORGLA05G0167300, ORGLA05G0167500, ORGLA05G0167700, ORGLA05G0167800, ORGLA05G0167900, ORGLA05G0168000, ORGLA05G0168200, ORGLA05G0168400, ORGLA05G0168600, ORGLA05G0168900, ORGLA05G0169000, ORGLA05G0169200, ORGLA05G0169300, ORGLA05G0169500, ORGLA05G0169600, ORGLA05G0169700, ORGLA05G0169900, ORGLA05G0170000, ORGLA05G0170400, ORGLA05G0170500, ORGLA05G0170600, ORGLA05G0170800, ORGLA05G0171000, ORGLA05G0171100, ORGLA05G0171200,
ORGLA05G0171300, ORGLA05G0171400, ORGLA05G0171500, ORGLA05G0171900, ORGLA05G0172200, ORGLA05G0172300, ORGLA05G0172500, ORGLA05G0172700, ORGLA05G0172900, ORGLA05G0173100, ORGLA05G0173700, ORGLA05G0173900, ORGLA05G0174100, ORGLA05G0174200, ORGLA05G0174300, ORGLA05G0174600, ORGLA05G0174700, ORGLA05G0174800, ORGLA05G0174900, ORGLA05G0175100, ORGLA05G0175800, ORGLA05G0175900, ORGLA05G0176100, ORGLA05G0176300, ORGLA05G0176500,
ORGLA05G0176600, ORGLA05G0176700, ORGLA05G0176900, ORGLA05G0177000, ORGLA05G0177100, ORGLA05G0177300, ORGLA05G0177400, ORGLA05G0177700, ORGLA05G0177800, ORGLA05G0178100, ORGLA05G0178200, ORGLA05G0178500, ORGLA05G0178700, ORGLA05G0178900, ORGLA05G0179000, ORGLA05G0179100, ORGLA05G0179200, ORGLA05G0179300, ORGLA05G0179700, ORGLA05G0180100, ORGLA05G0180600, ORGLA05G0180700, ORGLA05G0181100, ORGLA05G0181200, ORGLA05G0181500,
ORGLA05G0182500, ORGLA05G0182600, ORGLA05G0182700, ORGLA05G0183000, ORGLA05G0183700, ORGLA05G0183800, ORGLA05G0184000, ORGLA05G0184100, ORGLA05G0184400, ORGLA05G0184600, ORGLA05G0184700, ORGLA05G0184800, ORGLA05G0184900, ORGLA05G0185200, ORGLA05G0185300, ORGLA05G0185600, ORGLA05G0185700, ORGLA05G0185800, ORGLA05G0185900, ORGLA05G0186100, ORGLA05G0186500, ORGLA05G0186900, ORGLA05G0187300, ORGLA05G0187400, ORGLA05G0187600,
ORGLA05G0187700, ORGLA05G0187800, ORGLA05G0187900, ORGLA05G0188100, ORGLA05G0188300, ORGLA05G0188600, ORGLA05G0188700, ORGLA05G0189000, ORGLA05G0189100, ORGLA05G0189300, ORGLA05G0189400, ORGLA05G0189500, ORGLA05G0189700, ORGLA05G0189900, ORGLA05G0190000, ORGLA05G0190200, ORGLA05G0190300, ORGLA05G0190600, ORGLA05G0190900, ORGLA05G0191000, ORGLA05G0191500, ORGLA05G0191600, ORGLA05G0191700, ORGLA05G0191800, ORGLA05G0192200,
ORGLA05G0192500, ORGLA05G0192600, ORGLA05G0193000, ORGLA05G0193200, ORGLA05G0193300, ORGLA05G0193600, ORGLA05G0193700, ORGLA05G0193900, ORGLA05G0194000, ORGLA05G0194100, ORGLA05G0194300, ORGLA05G0194700, ORGLA05G0195000, ORGLA05G0195100, ORGLA05G0195600, ORGLA05G0195900, ORGLA05G0196200, ORGLA05G0196300, ORGLA05G0196700, ORGLA05G0196800, ORGLA05G0196900, ORGLA05G0197000, ORGLA05G0197200, ORGLA05G0197300, ORGLA05G0197400,
ORGLA05G0197500, ORGLA05G0197700, ORGLA05G0197900, ORGLA05G0198000, ORGLA05G0198100, ORGLA05G0198200, ORGLA05G0198900, ORGLA05G0199200, ORGLA05G0199300, ORGLA05G0199400, ORGLA05G0199500, ORGLA05G0199600, ORGLA05G0199700, ORGLA05G0199900, ORGLA05G0200000, ORGLA05G0200200, ORGLA05G0200300, ORGLA05G0200600, ORGLA05G0201300, ORGLA05G0201400, ORGLA05G0201500, ORGLA05G0201600, ORGLA05G0201700, ORGLA05G0201800, ORGLA05G0202100,
ORGLA05G0202200, ORGLA05G0202300, ORGLA05G0202500, ORGLA05G0202900, ORGLA05G0203100, ORGLA05G0203300, ORGLA05G0203800, ORGLA05G0204000, ORGLA05G0204100, ORGLA05G0204300, ORGLA05G0204400, ORGLA05G0204600, ORGLA05G0204700, ORGLA05G0205000, ORGLA05G0205100, ORGLA05G0205200, ORGLA05G0205300, ORGLA05G0205400, ORGLA05G0205500, ORGLA05G0205600, ORGLA05G0205700, ORGLA05G0206100, ORGLA05G0206200, ORGLA05G0206500, ORGLA05G0206600,
ORGLA05G0206700, ORGLA05G0207000, ORGLA05G0207100, ORGLA05G0207200, ORGLA05G0207300, ORGLA05G0207400, ORGLA05G0207600, ORGLA05G0207700, ORGLA05G0207800, ORGLA05G0207900, ORGLA05G0208000, ORGLA05G0208300, ORGLA05G0208400, ORGLA05G0208500, ORGLA05G0208700, ORGLA05G0208900, ORGLA05G0209200, ORGLA05G0209300, ORGLA05G0209600, ORGLA05G0209900, ORGLA05G0210000, ORGLA05G0210200, ORGLA05G0210300, ORGLA05G0210500, ORGLA05G0210600,
ORGLA05G0210900, ORGLA05G0211300, ORGLA05G0211400, ORGLA05G0211700, ORGLA05G0212000, ORGLA05G0212100, ORGLA05G0212200, ORGLA05G0212500, ORGLA05G0212600, ORGLA05G0212700, ORGLA05G0212900, ORGLA05G0213000, ORGLA05G0213100, ORGLA05G0213400, ORGLA05G0213500, ORGLA05G0213600, ORGLA05G0213700, ORGLA05G0214000, ORGLA05G0214100, ORGLA05G0214300, ORGLA05G0214400, ORGLA05G0214600, ORGLA05G0214700, ORGLA05G0214800, ORGLA05G0215000
